One subsystem of Tetrapisispora_phaffii (Yeast-Species-GEMs, models), a genome-scale metabolic model of Tetrapisispora phaffii: 64 reactions and 55 genes.

reaction | equation | compartment | EC | gene rule | PMID
3-methyl-2-oxobutanoate decarboxylase | 3-methyl-2-oxobutanoate + H+ -> CO2 + isobutyraldehyde | cytoplasm | 4.1.1.-, 4.1.1.1, 4.1.1.43, 4.1.1.74 | PDC6 or PDC1 or PDC5 | -
aldehyde dehydrogenase (isobutyl alcohol, NAD) | H+ + isobutyraldehyde + NADH -> isobutanol + NAD | cytoplasm | 1.1.1.-, 1.1.1.1, 1.1.1.284 | ADH5 or SFA1 or ADH1 | -
aldehyde dehydrogenase (isobutyl alcohol, NADP) | H+ + isobutyraldehyde + NADPH -> isobutanol + NADP(+) | cytoplasm | 1.1.1.2 | ADH7 or ADH6 | -
aldehyde dehydrogenase (acetaldehyde, NADP) | acetaldehyde + H2O + NADP(+) -> acetate + 2 H+ + NADPH | cytoplasm | 1.2.1.4 | ALD6 | -
acetyl-CoA synthetase | acetate + ATP + CoA -> acetyl-CoA + AMP + diphosphate | cytoplasm | 6.2.1.1 | ACS1 or ACS2 | -
aldehyde dehydrogenase (indole-3-acetaldehyde, NADP) | H2O + indol-3-ylacetaldehyde + NADP(+) -> 2 H+ + indole-3-acetate + NADPH | cytoplasm | 1.2.1.4 | ALD6 | -
3-methyl-2-oxopentanoate decarboxylase | (S)-3-methyl-2-oxopentanoate + H+ -> 2-methylbutanal + CO2 | cytoplasm | 4.1.1.-, 4.1.1.1, 4.1.1.43, 4.1.1.74 | THI3 or PDC6 or PDC1 or PDC5 | -
aldehyde dehydrogenase (2-methylbutanol, NAD) | 2-methylbutanal + H+ + NADH -> 2-methylbutanol + NAD | cytoplasm | 1.1.1.-, 1.1.1.1, 1.1.1.284 | ADH5 or SFA1 or ADH1 | -
aldehyde dehydrogenase (2-methylbutanol, NADP) | 2-methylbutanal + H+ + NADPH -> 2-methylbutanol + NADP(+) | cytoplasm | 1.1.1.-, 1.1.1.2 | ADH7 or YPR1 or ADH6 | -
4-methyl-2-oxopentanoate decarboxylase | 4-methyl-2-oxopentanoate + H+ -> 3-methylbutanal + CO2 | cytoplasm | 4.1.1.- | THI3 | -
aldehyde dehydrogenase (isoamyl alcohol, NAD) | 3-methylbutanal + H+ + NADH -> isoamylol + NAD | cytoplasm | 1.1.1.-, 1.1.1.1, 1.1.1.284 | ADH5 or SFA1 or ADH1 | -
aldehyde dehydrogenase (isoamyl alcohol, NADP) | 3-methylbutanal + H+ + NADPH -> isoamylol + NADP(+) | cytoplasm | 1.1.1.2 | ADH7 or ADH6 | -
acetyl-CoA synthetase nuclear | acetate + ATP + CoA -> acetyl-CoA + AMP + diphosphate | nucleus | 6.2.1.1 | ACS2 | -
mitochondrial alcohol dehydrogenase | acetaldehyde + H+ + NADH -> ethanol + NAD | mitochondrion | 1.1.1.1 | ADH3 | -
aldehyde dehydrogenase (2-methylbutanol, NAD) | 2-methylbutanal + H+ + NADH -> 2-methylbutanol + NAD | mitochondrion | 1.1.1.1 | ADH3 | -
aldehyde dehydrogenase (2-phenylethanol, NAD) | H+ + NADH + phenylacetaldehyde -> 2-phenylethanol + NAD | cytoplasm | 1.1.1.-, 1.1.1.1, 1.1.1.284 | ADH5 or SFA1 or ADH1 | -
aldehyde dehydrogenase (2-phenylethanol, NAD) | H+ + NADH + phenylacetaldehyde -> 2-phenylethanol + NAD | mitochondrion | 1.1.1.1 | ADH3 | -
aldehyde dehydrogenase (2-phenylethanol, NADP) | H+ + NADPH + phenylacetaldehyde -> 2-phenylethanol + NADP(+) | cytoplasm | 1.1.1.2 | ADH7 or ADH6 | -
aldehyde dehydrogenase (3-aminopropanal, NAD) | 3-aminopropanal + H2O + NAD -> beta-alanine + 2 H+ + NADH | cytoplasm | 1.2.1.3 | HFD1 or ALD2 | -
aldehyde dehydrogenase (acetylaldehyde, NAD) | acetaldehyde + H2O + NAD -> acetate + 2 H+ + NADH | mitochondrion | 1.2.1.5 | ALD4 | -
acetyl-CoA synthetase | acetate + ATP + CoA -> acetyl-CoA + AMP + diphosphate | mitochondrion | 6.2.1.1 | ACS1 | -
aldehyde dehydrogenase (acetylaldehyde, NADP) | acetaldehyde + H2O + NADP(+) -> acetate + 2 H+ + NADPH | mitochondrion | 1.2.1.5 | ALD5 or ALD4 | -
aldehyde dehydrogenase (indole-3-acetaldehyde, NAD) | H2O + indol-3-ylacetaldehyde + NAD -> 2 H+ + indole-3-acetate + NADH | mitochondrion | 1.2.1.5 | ALD4 | -
aldehyde dehydrogenase (indole-3-acetaldehyde, NADP) | H2O + indol-3-ylacetaldehyde + NADP(+) -> 2 H+ + indole-3-acetate + NADPH | mitochondrion | 1.2.1.5 | ALD5 or ALD4 | -
aldehyde dehydrogenase (isoamyl alcohol, NAD) | 3-methylbutanal + H+ + NADH -> isoamylol + NAD | mitochondrion | 1.1.1.1 | ADH3 | -
aldehyde dehydrogenase (isobutyl alcohol, NAD) | H+ + isobutyraldehyde + NADH -> isobutanol + NAD | mitochondrion | 1.1.1.1 | ADH3 | -
aldehyde dehydrogenase (phenylacetaldehyde, NAD) | H2O + NAD + phenylacetaldehyde -> 2 H+ + NADH + phenylacetic acid | cytoplasm | 1.2.1.3 | ALD2 | -
aldehyde dehydrogenase (tryptophol, NAD) | H+ + indol-3-ylacetaldehyde + NADH -> NAD + tryptophol | mitochondrion | 1.1.1.1 | ADH3 | -
Aminobutyraldehyde dehydrogenase | 4-aminobutanal + H2O + NAD -> gamma-aminobutyrate + 2 H+ + NADH | mitochondrion | 1.2.1.5 | ALD4 | -
D-fructose 1-phosphate D-glyceraldehyde-3-phosphate-lyase | D-fructose 1-phosphate <-> D-glyceraldehyde + dihydroxyacetone phosphate | cytoplasm | 4.1.2.13 | FBA1 | -
fructose-bisphosphate aldolase | D-fructose 1,6-bisphosphate <-> dihydroxyacetone phosphate + glyceraldehyde 3-phosphate | cytoplasm | 4.1.2.13 | FBA1 | -
sedoheptulose 1,7-bisphosphate D-glyceraldehyde-3-phosphate-lyase | sedoheptulose 1,7-bisphosphate <-> D-erythrose 4-phosphate + dihydroxyacetone phosphate | cytoplasm | 4.1.2.13 | FBA1 | -
triose-phosphate isomerase | dihydroxyacetone phosphate <-> glyceraldehyde 3-phosphate | cytoplasm | 5.3.1.1 | TPI1 | -
glyceraldehyde-3-phosphate dehydrogenase | glyceraldehyde 3-phosphate + NAD + phosphate <-> 1,3-bisphospho-D-glycerate + H+ + NADH | cytoplasm | 1.2.1.12 | TDH3 or TDH1 or TDH2 | -
diphosphoglyceromutase | 1,3-bisphospho-D-glycerate <-> 2,3-bisphospho-D-glyceric acid + H+ | cytoplasm | 5.4.2.11 | GPM1 | -
phosphoglycerate kinase | 1,3-bisphospho-D-glycerate + ADP <-> 3-phosphonato-D-glycerate(3-) + ATP | cytoplasm | 2.7.2.3 | PGK1 | -
phosphoglycerate mutase | 3-phosphonato-D-glycerate(3-) <-> 2-phospho-D-glyceric acid | cytoplasm | 5.4.2.11 | YOR283W or GPM1 | -
enolase | 2-phospho-D-glyceric acid <-> H2O + phosphoenolpyruvate | cytoplasm | 4.2.1.11 | ERR2 or ENO1 or ENO2 or ERR3 or ERR1 | -
pyruvate kinase | ADP + H+ + phosphoenolpyruvate -> ATP + pyruvate | cytoplasm | 2.7.1.40 | CDC19 or PYK2 | -
pyruvate decarboxylase | H+ + pyruvate -> acetaldehyde + CO2 | cytoplasm | 4.1.1.-, 4.1.1.1, 4.1.1.43, 4.1.1.74 | PDC6 or PDC1 or PDC5 | -
acetaldehyde condensation | 2 acetaldehyde -> (R)-acetoin | cytoplasm | 4.1.1.-, 4.1.1.1, 4.1.1.43, 4.1.1.74 | PDC6 or PDC1 or PDC5 | -
pyruvate decarboxylase (acetoin-forming) | acetaldehyde + H+ + pyruvate -> (R)-acetoin + CO2 | cytoplasm | 4.1.1.-, 4.1.1.1, 4.1.1.43, 4.1.1.74 | PDC6 or PDC1 or PDC5 | -
alcohol dehydrogenase, (acetaldehyde to ethanol) | acetaldehyde + H+ + NADH -> ethanol + NAD | cytoplasm | 1.1.1.1 | ADH5 or ADH1 | -
alcohol dehydrogenase (ethanol to acetaldehyde) | ethanol + NAD -> acetaldehyde + H+ + NADH | cytoplasm | 1.1.1.1 | ADH2 | -
acetaldehyde dehydrogenase | acetaldehyde + H2O + NAD -> acetate + H+ + NADH | cytoplasm | 1.2.1.3 | HFD1 or ALD2 or ALD5 or ALD4 | -
formaldehyde dehydrogenase | formaldehyde + glutathione + NAD -> H+ + NADH + S-formylglutathione | cytoplasm | 1.1.1.-, 1.1.1.1, 1.1.1.284 | SFA1 | -
hexokinase (D-fructose:ATP) | ATP + D-fructose -> ADP + D-fructose 6-phosphate + H+ | cytoplasm | 2.7.1.1 | YLR446W or HXK1 or HXK2 | -
glucose-6-phosphate isomerase | D-glucose 6-phosphate <-> D-fructose 6-phosphate | cytoplasm | 5.3.1.9 | PGI1 | -
phosphofructokinase | ATP + D-fructose 6-phosphate -> ADP + D-fructose 1,6-bisphosphate + H+ | cytoplasm | 2.7.1.11 | PFK2 or (PFK1 and PFK2) | -
fructose-bisphosphatase | D-fructose 1,6-bisphosphate + H2O -> D-fructose 6-phosphate + phosphate | cytoplasm | 3.1.3.11 | FBP1 | -
hexokinase (D-glucose:ATP) | ATP + D-glucose -> ADP + D-glucose 6-phosphate + H+ | cytoplasm | 2.7.1.1, 2.7.1.2 | YLR446W or GLK1 or HXK1 or HXK2 | -
phosphoglucomutase | D-glucose 6-phosphate <-> D-glucose 1-phosphate | cytoplasm | 5.4.2.2 | PGM2 or PGM1 | -
hexokinase (D-mannose:ATP) | ATP + D-mannose -> ADP + D-mannose 6-phosphate + H+ | cytoplasm | 2.7.1.1 | YLR446W or HXK1 or HXK2 | -
indole-3-pyruvate decarboxylase | H+ + indole-3-pyruvate -> CO2 + indol-3-ylacetaldehyde | cytoplasm | 4.1.1.-, 4.1.1.1, 4.1.1.43, 4.1.1.74 | PDC6 or PDC1 or PDC5 | -
aldehyde dehydrogenase (tryptophol, NAD) | H+ + indol-3-ylacetaldehyde + NADH -> NAD + tryptophol | cytoplasm | 1.1.1.-, 1.1.1.1, 1.1.1.284 | ADH5 or SFA1 or ADH1 | -
phosphoenolpyruvate carboxykinase | ATP + oxaloacetate -> ADP + CO2 + phosphoenolpyruvate | cytoplasm | 4.1.1.49 | PCK1 | -
phosphopentomutase | alpha-D-ribose 1-phosphate(2-) <-> ribose-5-phosphate | cytoplasm | 5.4.2.2, 5.4.2.7 | PGM1 or PGM2 or PRM15 | -
pyruvate dehydrogenase | CoA + NAD + pyruvate -> acetyl-CoA + CO2 + NADH | mitochondrion | 1.2.4.1, 1.8.1.4, 2.3.1.12 | PDB1 and PDA1 and LPD1 and PDX1 and LAT1 | -
UDPglucose 4-epimerase | UDP-D-glucose <-> UDP-D-galactose | cytoplasm | 5.1.3.2, 5.1.3.3 | GAL10 | -
glycine-cleavage complex (lipoamide) | dihydrolipoamide + NAD -> H+ + lipoamide + NADH | mitochondrion | 1.2.4.2, 1.4.4.2, 1.8.1.4, 2.1.2.10, 2.3.1.61 | KGD2 and LPD1 and KGD1 | -
oxoglutarate dehydrogenase (lipoamide) | 2-oxoglutarate + H+ + lipoamide -> CO2 + S(8)-succinyldihydrolipoamide | mitochondrion | 1.2.4.2, 1.8.1.4, 2.3.1.61 | KGD2 and LPD1 and KGD1 | -
oxoglutarate dehydrogenase (dihydrolipoamide S-succinyltransferase) | CoA + S(8)-succinyldihydrolipoamide -> dihydrolipoamide + succinyl-CoA | mitochondrion | 1.2.4.2, 1.8.1.4, 2.3.1.61 | KGD2 and LPD1 and KGD1 | -
phosphofructokinase (s7p) | ATP + sedoheptulose 7-phosphate -> ADP + H+ + sedoheptulose 1,7-bisphosphate | cytoplasm | 2.7.1.11 | PFK2 or (PFK1 and PFK2) | -
sedoheptulose bisphosphatase | sedoheptulose 1,7-bisphosphate -> phosphate + sedoheptulose 7-phosphate | cytoplasm | 3.1.3.37 | SHB17 | -

Genes: PDC6, PDC1, PDC5, THI3, ACS1, ACS2, ADH2, ADH3, ADH5, SFA1, ADH1, ADH7, YPR1, ADH6, HFD1, ALD2, ALD6, ALD4, ALD5, FBA1, GPM1, ERR2, ENO1, ENO2, ERR3, ERR1, FBP1, PGI1, TDH3, TDH1, TDH2, KGD2, LPD1, KGD1, YLR446W, HXK1, HXK2, GLK1, PCK1, PFK2, PFK1, PGM2, PGM1, PGK1, YOR283W, PRM15, PDB1, PDA1, PDX1, LAT1, CDC19, PYK2, TPI1, GAL10, SHB17

Subsystem: Glycolysis